Organism: Heliophilum fasciatum. Proteins placed by automatic annotation (unreviewed entries).

Other members. Genes: EDD73_11810 (A0A4R2RMG4)

Pathway: acetoin degradation (ketone degradation) in Heliophilum fasciatum.
